Regulon: ORGLA03G0387300 targets (part 2 of 14)
Species: Oryza glaberrima
Database: PlantRegMap

Genes with the motif in their promoter, continued:
ORGLA03G0088700, ORGLA11G0131400, ORGLA04G0257600, ORGLA02G0337900, ORGLA06G0199600, ORGLA07G0061700, ORGLA03G0134900, ORGLA03G0162500, EPlOGLG00000025818, EPlOGLG00000003173, ORGLA10G0110800, ORGLA12G0155000, ORGLA07G0227800, ORGLA06G0059900, ORGLA06G0210500, ORGLA06G0238600, ORGLA05G0058000, ORGLA01G0342100, ORGLA04G0068700, ORGLA05G0110300, ORGLA03G0178800, ORGLA11G0015900, ORGLA03G0031800, ORGLA02G0241900, EPlOGLG00000033232,
ORGLA04G0111300, ORGLA04G0018600, ORGLA04G0252000, ORGLA03G0224800, EPlOGLG00000032666, EPlOGLG00000039852, ORGLA02G0103100, ORGLA11G0128800, ORGLA08G0095600, ORGLA03G0383200, EPlOGLG00000028295, EPlOGLG00000030793, EPlOGLG00000003246, ORGLA03G0259200, ORGLA10G0030300, ORGLA09G0150700, ORGLA01G0326300, EPlOGLG00000027070, ORGLA01G0079300, EPlOGLG00000039585, ORGLA01G0087400, ORGLA01G0071700, ORGLA01G0282100, ORGLA12G0037900, ORGLA04G0154100,
ORGLA03G0320600, ORGLA05G0143200, ORGLA01G0283500, EPlOGLG00000024847, ORGLA01G0086500, EPlOGLG00000003655, EPlOGLG00000036268, EPlOGLG00000032637, ORGLA06G0211000, ORGLA10G0074100, EPlOGLG00000020235, ORGLA07G0172900, ORGLA04G0102400, ORGLA04G0255500, ORGLA08G0157100, EPlOGLG00000015400, ORGLA06G0286200, ORGLA12G0059700, ORGLA04G0142400, ORGLA02G0055700, ORGLA03G0321000, ORGLA10G0080000, EPlOGLG00000033897, ORGLA08G0156900, ORGLA06G0201900,
ORGLA12G0117400, EPlOGLG00000019464, EPlOGLG00000034258, EPlOGLG00000038030, ORGLA01G0094200, ORGLA01G0200000, ORGLA03G0325900, ORGLA07G0214100, ORGLA06G0200100, EPlOGLG00000033840, ORGLA04G0067500, ORGLA03G0066700, ORGLA09G0036100, ORGLA03G0384600, ORGLA01G0144500, ORGLA11G0098700, EPlOGLG00000006046, EPlOGLG00000030637, ORGLA12G0108400, EPlOGLG00000040529, ORGLA02G0073500, ORGLA05G0226300, EPlOGLG00000036151, ORGLA07G0034900, ORGLA05G0135400,
ORGLA02G0037500, ORGLA11G0113500, EPlOGLG00000029337, EPlOGLG00000006187, ORGLA10G0020600, ORGLA01G0202900, ORGLA03G0243000, ORGLA01G0106500, EPlOGLG00000018115, ORGLA11G0136200, ORGLA07G0048900, ORGLA02G0015500, EPlOGLG00000015174, ORGLA02G0088400, ORGLA06G0181700, ORGLA03G0391500, ORGLA06G0202400, ORGLA02G0195500, EPlOGLG00000023957, ORGLA08G0094100, EPlOGLG00000028646, ORGLA01G0009800, ORGLA01G0149500, EPlOGLG00000016905, ORGLA01G0144000,
EPlOGLG00000039880, ORGLA04G0215000, ORGLA01G0156400, ORGLA04G0098000, ORGLA09G0130100, EPlOGLG00000014514, ORGLA03G0357800, ORGLA08G0178800, ORGLA01G0219000, EPlOGLG00000009929, ORGLA05G0210300, EPlOGLG00000033469, ORGLA10G0146100, ORGLA07G0043600, ORGLA11G0004400, EPlOGLG00000033422, ORGLA04G0179400, ORGLA01G0359700, ORGLA02G0312700, EPlOGLG00000017669, ORGLA11G0219900, ORGLA10G0094700, ORGLA09G0095600, ORGLA03G0304900, EPlOGLG00000029622,
ORGLA04G0153800, EPlOGLG00000010920, EPlOGLG00000016424, ORGLA07G0121900, ORGLA05G0073000, ORGLA07G0006600, EPlOGLG00000035491, ORGLA03G0075700, ORGLA12G0025800, ORGLA01G0061200, ORGLA07G0098100, ORGLA03G0153400, ORGLA01G0250900, ORGLA01G0046100, ORGLA03G0356400, EPlOGLG00000016208, ORGLA06G0291500, EPlOGLG00000012498, EPlOGLG00000001857, EPlOGLG00000034251, ORGLA07G0095100, ORGLA03G0170800, ORGLA05G0171500, EPlOGLG00000022093, ORGLA10G0046100,
ORGLA10G0132000, ORGLA03G0088400, ORGLA02G0168800, ORGLA07G0267500, ORGLA09G0124900, EPlOGLG00000004421, ORGLA01G0071500, ORGLA04G0157300, EPlOGLG00000001451, ORGLA12G0012500, ORGLA05G0148800, EPlOGLG00000004847, EPlOGLG00000001834, EPlOGLG00000031662, ORGLA02G0099800, ORGLA03G0351900, ORGLA11G0221500, ORGLA02G0331700, ORGLA08G0115400, ORGLA10G0061100, ORGLA09G0009800, ORGLA01G0215800, ORGLA03G0321500, ORGLA06G0108400, ORGLA09G0121700,
ORGLA11G0199400, ORGLA02G0301300, EPlOGLG00000010159, EPlOGLG00000035893, ORGLA04G0091800, ORGLA02G0112500, ORGLA05G0130300, ORGLA03G0306900, EPlOGLG00000021714, ORGLA12G0200300, ORGLA02G0295400, ORGLA03G0041000, ORGLA05G0100000, EPlOGLG00000028334, ORGLA05G0213400, ORGLA06G0112200, ORGLA06G0081100, EPlOGLG00000001221, ORGLA05G0096600, ORGLA09G0162900, ORGLA01G0244700, EPlOGLG00000041007, EPlOGLG00000000988, EPlOGLG00000014037, EPlOGLG00000036429,
ORGLA04G0112300, EPlOGLG00000022108, EPlOGLG00000024506, EPlOGLG00000026936, ORGLA07G0249300, EPlOGLG00000031467, ORGLA11G0130800, ORGLA10G0065100, ORGLA12G0135800, ORGLA06G0165300, ORGLA10G0077100, ORGLA12G0048500, ORGLA01G0209200, ORGLA10G0002000, ORGLA06G0177200, ORGLA02G0294300, ORGLA12G0051400, ORGLA12G0019000, ORGLA04G0099000, ORGLA06G0087700, ORGLA12G0098600, ORGLA02G0169000, EPlOGLG00000004116, ORGLA06G0058700, ORGLA05G0064000,
ORGLA05G0083200, ORGLA04G0196100, EPlOGLG00000031549, ORGLA11G0203100, ORGLA09G0069200, ORGLA07G0183000, ORGLA11G0014400, ORGLA06G0007300, ORGLA11G0091000, ORGLA03G0296900, EPlOGLG00000011307, ORGLA03G0415500, ORGLA12G0161400, ORGLA01G0286000, ORGLA08G0232500, ORGLA01G0265100, ORGLA04G0124600, ORGLA02G0008500, EPlOGLG00000025700, ORGLA03G0225600, ORGLA12G0064200, ORGLA07G0183800, EPlOGLG00000015241, EPlOGLG00000030130, ORGLA01G0398800,
ORGLA07G0040400, ORGLA07G0236900, ORGLA01G0125500, ORGLA04G0091900, ORGLA02G0178200, ORGLA03G0320100, ORGLA04G0046300, ORGLA04G0093100, ORGLA04G0045800, ORGLA07G0254200, EPlOGLG00000021212, ORGLA05G0012400, ORGLA09G0114200, ORGLA11G0004200, ORGLA06G0176900, ORGLA06G0112000, ORGLA07G0003000, ORGLA07G0120800, ORGLA03G0362900, ORGLA05G0093400, ORGLA09G0098600, ORGLA04G0232300, EPlOGLG00000035881, ORGLA05G0084500, ORGLA08G0163800,
EPlOGLG00000035063, EPlOGLG00000011325, ORGLA02G0336500, ORGLA06G0295100, EPlOGLG00000025193, ORGLA02G0076000, ORGLA03G0261800, ORGLA11G0091500, EPlOGLG00000035938, ORGLA01G0261300, ORGLA01G0167300, ORGLA09G0184500, ORGLA03G0285400, ORGLA08G0221100, ORGLA04G0188200, ORGLA08G0012400, ORGLA03G0141300, ORGLA12G0205100, EPlOGLG00000031696, EPlOGLG00000030747, ORGLA07G0166800, ORGLA03G0218100, ORGLA12G0065000, ORGLA06G0074800, ORGLA05G0210200,
ORGLA06G0001500, EPlOGLG00000033446, EPlOGLG00000036324, EPlOGLG00000005068, EPlOGLG00000001508, ORGLA02G0334900, ORGLA03G0350500, ORGLA10G0095600, ORGLA09G0052900, ORGLA08G0040900, ORGLA11G0051800, ORGLA11G0130400, ORGLA05G0009200, ORGLA08G0082700, EPlOGLG00000002728, ORGLA01G0356700, ORGLA11G0117900, ORGLA02G0254100, ORGLA07G0017100, ORGLA01G0070500, ORGLA02G0155500, ORGLA04G0073800, EPlOGLG00000007244, ORGLA04G0270300, EPlOGLG00000008469,
ORGLA01G0311900, ORGLA12G0078200, ORGLA08G0014400, ORGLA12G0161600, ORGLA01G0380800, ORGLA05G0042300, ORGLA09G0065500, EPlOGLG00000003868, EPlOGLG00000036073, ORGLA12G0119100, ORGLA11G0050900, ORGLA03G0282800, ORGLA08G0218600, ORGLA06G0088400, ORGLA02G0080600, EPlOGLG00000025471, ORGLA06G0041200, ORGLA02G0260700, ORGLA08G0181400, ORGLA01G0101400, ORGLA10G0067700, ORGLA05G0217300, ORGLA08G0081400, EPlOGLG00000034039, ORGLA02G0135900,
ORGLA03G0122100, ORGLA04G0082200, ORGLA09G0002300, EPlOGLG00000015193, ORGLA06G0025200, ORGLA02G0009900, EPlOGLG00000033615, EPlOGLG00000037650, EPlOGLG00000039374, ORGLA03G0151900, ORGLA07G0194200, ORGLA11G0216900, ORGLA03G0354500, ORGLA07G0023800, ORGLA03G0068200, ORGLA02G0081900, ORGLA11G0175300, ORGLA09G0051800, ORGLA04G0077700, ORGLA12G0154800, ORGLA05G0015400, ORGLA08G0236400, EPlOGLG00000025372, ORGLA12G0099500, ORGLA07G0070700,
ORGLA05G0179300, ORGLA07G0022300, ORGLA06G0063100, ORGLA05G0005700, ORGLA09G0033400, ORGLA06G0153600, ORGLA12G0033300, ORGLA03G0091100, EPlOGLG00000023940, EPlOGLG00000038716, ORGLA07G0034800, ORGLA08G0160600, ORGLA07G0122500, ORGLA10G0019200, ORGLA09G0076700, ORGLA05G0129800, ORGLA02G0167500, ORGLA06G0014000, ORGLA12G0058200, ORGLA06G0029400, ORGLA09G0123900, ORGLA09G0059200, ORGLA03G0251500, ORGLA03G0177300, ORGLA05G0138800,
ORGLA11G0062700, ORGLA01G0247900, ORGLA11G0164900, ORGLA01G0366500, ORGLA05G0175100, ORGLA12G0160100, ORGLA04G0090400, EPlOGLG00000040029, ORGLA02G0176100, ORGLA03G0280400, ORGLA02G0119900, EPlOGLG00000017726, ORGLA03G0043300, ORGLA08G0076200, EPlOGLG00000007282, ORGLA04G0058200, ORGLA01G0247300, ORGLA07G0074400, EPlOGLG00000031350, ORGLA04G0062700, EPlOGLG00000034066, ORGLA01G0030200, EPlOGLG00000016142, EPlOGLG00000002153, EPlOGLG00000030085,
ORGLA11G0199800, ORGLA01G0363300, ORGLA07G0127700, EPlOGLG00000019578, ORGLA10G0000900, EPlOGLG00000035613, EPlOGLG00000009293, ORGLA09G0112100, ORGLA05G0145700, ORGLA08G0230600, ORGLA03G0199200, ORGLA10G0023700, ORGLA08G0187400, ORGLA03G0094100, ORGLA03G0382200, EPlOGLG00000011667, ORGLA02G0145700, ORGLA02G0281000, ORGLA12G0046500, EPlOGLG00000013610, EPlOGLG00000005912, ORGLA05G0182600, ORGLA07G0055300, EPlOGLG00000030644, ORGLA03G0145700,
ORGLA08G0195700, EPlOGLG00000011398, ORGLA03G0214600, ORGLA12G0176400, ORGLA06G0171800, ORGLA12G0025300, ORGLA07G0049300, ORGLA10G0075100, EPlOGLG00000020042, ORGLA07G0084800, ORGLA03G0194500, ORGLA12G0094600, EPlOGLG00000025402, EPlOGLG00000004184, ORGLA06G0176300, ORGLA01G0259100, ORGLA07G0009800, ORGLA01G0003500, EPlOGLG00000004344, ORGLA11G0100400, ORGLA02G0180600, ORGLA02G0205000, EPlOGLG00000032807, ORGLA01G0063100, ORGLA06G0190700,
ORGLA06G0094000, EPlOGLG00000002317, EPlOGLG00000018043, ORGLA01G0180800, ORGLA09G0140400, ORGLA08G0018900, ORGLA02G0350900, ORGLA03G0316000, ORGLA08G0013700, EPlOGLG00000026938, ORGLA09G0158200, ORGLA02G0128400, ORGLA08G0216500, EPlOGLG00000030895, ORGLA11G0137100, ORGLA06G0226600, ORGLA04G0115100, ORGLA04G0100100, ORGLA02G0254400, ORGLA12G0204600, ORGLA08G0184100, ORGLA08G0223600, ORGLA11G0168800, ORGLA06G0015900, EPlOGLG00000018706,
ORGLA07G0162000, EPlOGLG00000019306, ORGLA07G0259900, ORGLA10G0143400, ORGLA03G0157200, ORGLA01G0190600, ORGLA02G0054100, ORGLA11G0126300, ORGLA01G0207900, ORGLA05G0121500, ORGLA01G0026000, ORGLA06G0042200, EPlOGLG00000031419, EPlOGLG00000002433, ORGLA06G0016300, ORGLA05G0006900, EPlOGLG00000019676, ORGLA02G0138700, ORGLA01G0280000, EPlOGLG00000017694, ORGLA02G0215500, EPlOGLG00000028880, ORGLA11G0075400, ORGLA12G0189800, EPlOGLG00000025477,
ORGLA10G0074700, ORGLA01G0372600, ORGLA01G0347200, EPlOGLG00000016910, ORGLA06G0204000, ORGLA03G0187300, ORGLA06G0196800, ORGLA07G0224800, ORGLA07G0065000, ORGLA05G0174100, EPlOGLG00000033743, ORGLA02G0032800, ORGLA10G0067200, ORGLA02G0210900, ORGLA08G0054300, ORGLA01G0025200, ORGLA01G0058700, EPlOGLG00000020115, EPlOGLG00000001944, ORGLA03G0277600, ORGLA06G0089000, ORGLA02G0222500, EPlOGLG00000000154, ORGLA12G0049200, EPlOGLG00000037693,
EPlOGLG00000002480, ORGLA02G0101400, ORGLA01G0117700, EPlOGLG00000010916, ORGLA04G0069000, ORGLA08G0228000, ORGLA10G0106900, ORGLA07G0199900, ORGLA02G0085600, EPlOGLG00000035254, EPlOGLG00000037479, EPlOGLG00000038693, EPlOGLG00000025572, ORGLA01G0160500, EPlOGLG00000019699, ORGLA03G0042300, ORGLA05G0032300, ORGLA06G0051800, ORGLA06G0221700, ORGLA01G0322700, ORGLA11G0108600, ORGLA03G0307800, EPlOGLG00000025525, ORGLA05G0237400, ORGLA09G0068800,
ORGLA05G0138000, ORGLA12G0101200, ORGLA03G0150600, ORGLA09G0007800, EPlOGLG00000033010, EPlOGLG00000029912, ORGLA09G0027400, EPlOGLG00000027954, ORGLA03G0236700, ORGLA08G0156100, ORGLA06G0026000, ORGLA10G0124600, ORGLA07G0241400, ORGLA11G0218900, EPlOGLG00000038236, ORGLA05G0241000, ORGLA10G0036000, ORGLA06G0056100, ORGLA05G0195900, EPlOGLG00000029784, EPlOGLG00000022692, ORGLA10G0132100, EPlOGLG00000034139, ORGLA07G0260200, ORGLA05G0212000,
ORGLA03G0318700, EPlOGLG00000001888, EPlOGLG00000013369, EPlOGLG00000029335, ORGLA03G0294800, ORGLA11G0115700, ORGLA07G0028400, ORGLA05G0120700, ORGLA03G0333500, ORGLA01G0123200, ORGLA04G0256700, ORGLA02G0125600, ORGLA04G0278500, EPlOGLG00000018117, ORGLA03G0257200, ORGLA02G0048900, EPlOGLG00000022395, ORGLA02G0058600, ORGLA01G0328600, ORGLA02G0044300, ORGLA03G0324800, EPlOGLG00000030473, ORGLA04G0219300, ORGLA09G0166400, ORGLA07G0164100,
ORGLA04G0258500, ORGLA10G0094500, ORGLA05G0233700, EPlOGLG00000029403, ORGLA06G0093900, ORGLA02G0247300, ORGLA08G0020100, EPlOGLG00000010735, EPlOGLG00000034141, ORGLA01G0272500, ORGLA01G0329400, ORGLA06G0007500, ORGLA05G0174900, ORGLA06G0299000, ORGLA12G0121000, EPlOGLG00000027057, ORGLA02G0077400, EPlOGLG00000028374, ORGLA10G0048900, ORGLA06G0117900, ORGLA11G0222400, ORGLA02G0113200, ORGLA03G0303300, ORGLA12G0080700, ORGLA10G0123700,
EPlOGLG00000008658, ORGLA04G0106400, ORGLA07G0141300, EPlOGLG00000016461, ORGLA06G0012000, ORGLA03G0245500, EPlOGLG00000037948, EPlOGLG00000000980, ORGLA05G0064600, EPlOGLG00000035203, ORGLA01G0050900, ORGLA08G0145900, ORGLA03G0038400, ORGLA01G0296900, EPlOGLG00000031723, ORGLA06G0174300, ORGLA06G0237500, ORGLA06G0135900, ORGLA09G0023700, ORGLA05G0000100, ORGLA07G0165700, ORGLA09G0097200, EPlOGLG00000026971, ORGLA07G0143600, ORGLA05G0100500,
ORGLA03G0268200, ORGLA01G0299900, EPlOGLG00000030723, ORGLA04G0205400, ORGLA07G0259200, ORGLA04G0226000, EPlOGLG00000018703, ORGLA10G0079300, ORGLA07G0161500, ORGLA03G0376200, ORGLA07G0044800, ORGLA01G0064900, ORGLA01G0076700, ORGLA03G0211800, ORGLA08G0132300, ORGLA05G0102800, EPlOGLG00000029961, ORGLA07G0245600, ORGLA03G0006000, ORGLA07G0248200, ORGLA03G0138600, ORGLA02G0084300, ORGLA03G0281900, ORGLA12G0158600, ORGLA12G0054900,
ORGLA10G0067100, ORGLA04G0135400, ORGLA01G0388000, ORGLA06G0028400, EPlOGLG00000020997, ORGLA12G0107200, ORGLA01G0368600, ORGLA12G0082700, ORGLA07G0038500, ORGLA05G0236900, EPlOGLG00000040324, ORGLA04G0219600, EPlOGLG00000034294, ORGLA01G0298300, ORGLA06G0047600, ORGLA06G0103300, EPlOGLG00000032220, ORGLA01G0396000, ORGLA06G0058200, EPlOGLG00000034129, ORGLA03G0217600, ORGLA03G0247900, ORGLA05G0126900, ORGLA04G0022200, ORGLA07G0163200,
EPlOGLG00000017575, ORGLA05G0121000, ORGLA07G0137500, ORGLA09G0001900, ORGLA12G0025200, ORGLA06G0101800, ORGLA01G0105100, ORGLA10G0090700, ORGLA01G0236100, ORGLA08G0058200, ORGLA02G0205800, ORGLA03G0096400, EPlOGLG00000041075, ORGLA02G0311900, EPlOGLG00000020504, ORGLA01G0094800, ORGLA01G0089000, ORGLA11G0187200, ORGLA02G0312100, ORGLA07G0124200, EPlOGLG00000005748, ORGLA01G0337000, EPlOGLG00000031386, ORGLA07G0166300, ORGLA01G0194000,
ORGLA03G0367400, ORGLA12G0039100, ORGLA12G0030600, ORGLA11G0190100, ORGLA04G0204200, EPlOGLG00000040480, ORGLA05G0196300, ORGLA12G0020500, EPlOGLG00000008858, ORGLA03G0154400, ORGLA04G0188500, ORGLA07G0128200, ORGLA06G0086800, ORGLA01G0279100, ORGLA12G0158700, ORGLA12G0085000, EPlOGLG00000002385, ORGLA06G0028100, ORGLA07G0002000, ORGLA02G0274600, ORGLA08G0102100, EPlOGLG00000034559, ORGLA01G0182400, ORGLA01G0227100, ORGLA03G0248000,
ORGLA07G0041700, EPlOGLG00000012315, ORGLA03G0371600, ORGLA10G0020800, EPlOGLG00000032205, ORGLA01G0351300, ORGLA07G0201900, EPlOGLG00000019672, ORGLA01G0383200, ORGLA09G0115400, ORGLA06G0127000, ORGLA03G0344700, EPlOGLG00000025955, ORGLA03G0106700, ORGLA08G0126800, ORGLA05G0185600, ORGLA08G0164800, EPlOGLG00000038507, ORGLA11G0040400, ORGLA06G0193200, ORGLA09G0129900, EPlOGLG00000028148, ORGLA02G0052100, ORGLA07G0009100, ORGLA06G0079400,
ORGLA06G0054100, ORGLA04G0150700, ORGLA03G0190900, ORGLA10G0110900, EPlOGLG00000041003, ORGLA04G0165800, EPlOGLG00000020275, EPlOGLG00000033774, EPlOGLG00000017117, EPlOGLG00000018098, EPlOGLG00000018529, EPlOGLG00000021167, EPlOGLG00000029843, EPlOGLG00000031653, EPlOGLG00000007712, EPlOGLG00000019234, ORGLA02G0312000, ORGLA06G0044700, ORGLA05G0043300, ORGLA03G0026100, ORGLA06G0188400, ORGLA03G0328400, EPlOGLG00000023480, EPlOGLG00000012062, ORGLA03G0389400,
ORGLA06G0196600, ORGLA10G0137200, ORGLA04G0106300, ORGLA01G0248700, EPlOGLG00000001667, ORGLA05G0026400, EPlOGLG00000014784, EPlOGLG00000040952, ORGLA06G0052500, ORGLA09G0090900, EPlOGLG00000031546, ORGLA10G0147000, ORGLA03G0065300, ORGLA06G0234500, ORGLA04G0238600, ORGLA04G0138300, ORGLA01G0052600, ORGLA01G0085700, EPlOGLG00000019029, ORGLA03G0004200, ORGLA05G0245000, ORGLA02G0287700, ORGLA07G0090600, ORGLA07G0089400, ORGLA02G0173800,
EPlOGLG00000014431, EPlOGLG00000007186, ORGLA08G0152200, ORGLA01G0368700, ORGLA07G0035100, ORGLA12G0197200, ORGLA04G0156900, ORGLA08G0108000, ORGLA04G0163700, ORGLA01G0187000, ORGLA01G0126000, EPlOGLG00000020500, ORGLA02G0030400, EPlOGLG00000034180, ORGLA07G0220900, ORGLA09G0008300, EPlOGLG00000040954, ORGLA01G0019200, ORGLA11G0037600, ORGLA02G0239700, ORGLA02G0274500, ORGLA08G0198800, ORGLA02G0109500, ORGLA03G0297400, ORGLA08G0217400,
ORGLA06G0187400, ORGLA01G0155300, ORGLA01G0032700, ORGLA03G0045500, ORGLA08G0034000, ORGLA07G0160900, ORGLA09G0143800, EPlOGLG00000015880, EPlOGLG00000023418, ORGLA05G0193300, ORGLA08G0029400, ORGLA03G0312500, ORGLA05G0048000, ORGLA02G0047300, ORGLA01G0264000, ORGLA07G0123600, ORGLA01G0210800, ORGLA09G0085100, ORGLA01G0378900, ORGLA09G0111400, ORGLA03G0242300, ORGLA03G0061400, ORGLA03G0124600, ORGLA05G0135800, EPlOGLG00000025487,
ORGLA09G0036900, ORGLA09G0068400, ORGLA04G0243500, EPlOGLG00000006926, ORGLA05G0019400, EPlOGLG00000017603, ORGLA01G0157600, ORGLA11G0171400, ORGLA11G0207600, ORGLA02G0244100, ORGLA07G0167200, ORGLA02G0322900, ORGLA01G0159500, EPlOGLG00000036140, ORGLA06G0272900, ORGLA11G0133100, ORGLA03G0041300, ORGLA02G0212300, ORGLA09G0106800, ORGLA12G0148200, ORGLA01G0011900, ORGLA10G0019100, ORGLA02G0226800, ORGLA02G0066300, ORGLA06G0077800,
EPlOGLG00000037969, ORGLA06G0057500, ORGLA03G0321600, ORGLA06G0127700, ORGLA01G0370100, EPlOGLG00000009504, ORGLA05G0107000, ORGLA08G0066200, ORGLA02G0068200, ORGLA02G0041600, ORGLA11G0213900, ORGLA06G0102200, ORGLA09G0170800, ORGLA12G0094500, ORGLA04G0234600, ORGLA06G0281400, ORGLA01G0230700, ORGLA07G0003300, ORGLA02G0223000, ORGLA02G0048200, ORGLA09G0035400, ORGLA07G0055200, ORGLA04G0077400, EPlOGLG00000012610, ORGLA05G0010500,
ORGLA12G0032900, EPlOGLG00000004292, ORGLA05G0067000, ORGLA03G0230100, ORGLA02G0225400, ORGLA08G0133000, EPlOGLG00000036794, ORGLA11G0160400, ORGLA11G0189300, ORGLA03G0065900, ORGLA05G0110600, ORGLA03G0051700, ORGLA11G0166800, EPlOGLG00000020837, ORGLA08G0129600, ORGLA02G0192700, ORGLA08G0004600, ORGLA05G0049000, ORGLA11G0015600, ORGLA11G0165600, ORGLA02G0083700, EPlOGLG00000023953, ORGLA03G0403700, ORGLA12G0020900, ORGLA12G0160800,
ORGLA09G0181800, ORGLA07G0042600, EPlOGLG00000010367, ORGLA10G0138200, ORGLA06G0234200, ORGLA07G0260100, ORGLA11G0076500, EPlOGLG00000015910, ORGLA11G0077200, EPlOGLG00000019999, ORGLA09G0152800, ORGLA01G0178600, EPlOGLG00000001487, ORGLA02G0177100, ORGLA04G0145300, ORGLA01G0032200, ORGLA01G0071300, ORGLA06G0089100, ORGLA04G0255400, EPlOGLG00000040077, EPlOGLG00000034171, ORGLA04G0123900, ORGLA01G0153700, EPlOGLG00000027183, ORGLA08G0144800,
ORGLA12G0156400, EPlOGLG00000015184, ORGLA07G0021500, ORGLA08G0023600, ORGLA01G0324700, EPlOGLG00000026200, EPlOGLG00000034328, ORGLA06G0066100, ORGLA10G0100700, ORGLA04G0239100, ORGLA02G0261300, ORGLA03G0374000, ORGLA04G0140500, ORGLA02G0184300, EPlOGLG00000020315, ORGLA03G0153100, ORGLA05G0036800, EPlOGLG00000020265, ORGLA12G0166500, ORGLA10G0160600, ORGLA03G0030100, ORGLA02G0267300, ORGLA08G0154900, ORGLA06G0032800, ORGLA07G0050800,
ORGLA07G0005100, EPlOGLG00000028285, ORGLA03G0179500, ORGLA02G0061700, EPlOGLG00000004019, ORGLA03G0320700, ORGLA04G0110600, ORGLA01G0000700, ORGLA01G0284600, ORGLA05G0118100, ORGLA12G0203400, ORGLA05G0148700, ORGLA03G0223700, EPlOGLG00000015259, ORGLA03G0166400, ORGLA01G0305800, ORGLA01G0255700, ORGLA01G0308000, ORGLA03G0365300, ORGLA07G0251500, ORGLA08G0031000, ORGLA11G0053700, ORGLA01G0052900, ORGLA02G0106900, ORGLA02G0161900,
EPlOGLG00000036645, ORGLA03G0015400, ORGLA07G0180200, ORGLA05G0179200, ORGLA09G0039900, EPlOGLG00000002685, ORGLA09G0028800, ORGLA03G0097100, ORGLA09G0019000, ORGLA12G0158000, EPlOGLG00000032695, ORGLA02G0308900, ORGLA06G0217300, ORGLA05G0236600, ORGLA05G0115800, ORGLA01G0201300, ORGLA01G0364900, ORGLA08G0130600, EPlOGLG00000031495, ORGLA07G0051900, EPlOGLG00000036474, ORGLA12G0068300, EPlOGLG00000020020, ORGLA07G0191700, ORGLA06G0152100,
ORGLA07G0147700, ORGLA03G0219000, ORGLA04G0000900, ORGLA08G0234100, ORGLA03G0156500, EPlOGLG00000010638, EPlOGLG00000010038, ORGLA01G0004800, ORGLA07G0131000, ORGLA07G0151700, ORGLA05G0234100, EPlOGLG00000004257, ORGLA07G0064200, ORGLA09G0010100, ORGLA07G0086000, ORGLA03G0343100, ORGLA12G0159800, ORGLA10G0143200, ORGLA07G0214500, ORGLA01G0255000, ORGLA06G0147100, ORGLA02G0042500, ORGLA01G0224800, ORGLA05G0225400, ORGLA12G0038900,
ORGLA01G0048300, EPlOGLG00000034544, ORGLA06G0080100, EPlOGLG00000035250, EPlOGLG00000037538, ORGLA04G0280200, ORGLA03G0174900, ORGLA08G0173200, ORGLA05G0189900, ORGLA10G0021400, EPlOGLG00000035814, EPlOGLG00000024535, EPlOGLG00000015805, ORGLA02G0001000, ORGLA10G0063500, ORGLA12G0011500, MCM7, ORGLA01G0272100, ORGLA08G0013500, ORGLA09G0035800, ORGLA07G0097200, ORGLA09G0162100, EPlOGLG00000026374, ORGLA04G0248200, ORGLA05G0177300,
ORGLA12G0058500, ORGLA04G0193800, ORGLA03G0223500, ORGLA11G0168100, ORGLA04G0243200, EPlOGLG00000001327, ORGLA04G0119400, ORGLA01G0082700, ORGLA01G0061900, ORGLA02G0299600, ORGLA08G0187300, ORGLA02G0303900, ORGLA06G0093800, ORGLA01G0406500, ORGLA08G0200400, ORGLA11G0070400, ORGLA12G0044200, EPlOGLG00000030777, ORGLA06G0157300, ORGLA05G0174200, ORGLA03G0136400, ORGLA03G0002800, ORGLA02G0062600, ORGLA07G0187600, EPlOGLG00000012276,
ORGLA06G0048400, ORGLA04G0248000, EPlOGLG00000019779, ORGLA11G0072400, ORGLA02G0089700, ORGLA11G0059000, ORGLA03G0379300, ORGLA01G0115300, ORGLA12G0001800, ORGLA10G0064000, ORGLA03G0250100, ORGLA08G0226000, ORGLA06G0239500, ORGLA02G0323800, ORGLA04G0070100, ORGLA09G0134800, ORGLA06G0187900, EPlOGLG00000027899, ORGLA06G0047700, ORGLA01G0155600, ORGLA12G0064800, ORGLA02G0360000, ORGLA03G0254800, ORGLA03G0026400, ORGLA05G0186900,
EPlOGLG00000035507, ORGLA08G0121400, ORGLA04G0094700, ORGLA04G0046500, ORGLA02G0032200, ORGLA05G0234400, ORGLA03G0331200, ORGLA12G0142500, ORGLA02G0325500, ORGLA01G0196800, ORGLA03G0076900, ORGLA01G0124200, ORGLA01G0146600, ORGLA06G0284800, ORGLA07G0230500, ORGLA05G0163500, ORGLA02G0274100, ORGLA10G0084500, ORGLA08G0104300, EPlOGLG00000033880, EPlOGLG00000033688, ORGLA10G0111800, ORGLA02G0014100, ORGLA01G0168400, ORGLA06G0120300,
ORGLA05G0057100, ORGLA01G0322100, ORGLA05G0081100, EPlOGLG00000018301, ORGLA03G0405300, EPlOGLG00000003164, ORGLA03G0335900, EPlOGLG00000006614, ORGLA03G0252800, ORGLA08G0107800, ORGLA08G0084700, ORGLA02G0158800, ORGLA02G0151800, ORGLA11G0069700, ORGLA01G0065800, EPlOGLG00000034413, ORGLA02G0049500, ORGLA07G0003100, ORGLA01G0324900, EPlOGLG00000037500, ORGLA03G0301800, ORGLA08G0027200, ORGLA11G0160100, EPlOGLG00000014806, EPlOGLG00000015255,
ORGLA08G0093400, ORGLA11G0033100, ORGLA09G0126200, ORGLA07G0046100, ORGLA06G0156300, EPlOGLG00000025707, EPlOGLG00000032049, ORGLA05G0154700, EPlOGLG00000018051, ORGLA02G0344900, ORGLA08G0157600, ORGLA12G0009400, ORGLA08G0095200, EPlOGLG00000018902, EPlOGLG00000004339, ORGLA11G0198900, ORGLA11G0055000, ORGLA08G0130100, ORGLA10G0079400, EPlOGLG00000034099, ORGLA03G0369700, ORGLA04G0223900, ORGLA07G0204900, ORGLA07G0257500, ORGLA01G0162000,
ORGLA04G0175500, EPlOGLG00000009841, ORGLA07G0268300, ORGLA06G0193500, ORGLA08G0185500, ORGLA07G0071500, ORGLA03G0349600, EPlOGLG00000018377, EPlOGLG00000030770, ORGLA06G0274800, EPlOGLG00000016826, ORGLA03G0081600, ORGLA07G0043700, ORGLA06G0129400, ORGLA05G0221900, EPlOGLG00000018300, EPlOGLG00000018454, ORGLA10G0109400, ORGLA12G0029500, ORGLA03G0249200, ORGLA03G0356200, ORGLA05G0241200, ORGLA06G0061600, ORGLA08G0010700, ORGLA11G0141500,
ORGLA09G0089900, ORGLA03G0181500, ORGLA09G0114900, ORGLA03G0028600, ORGLA03G0155700, ORGLA09G0074300, ORGLA08G0016900, ORGLA04G0202200, ORGLA07G0208500, ORGLA07G0222400, ORGLA02G0019700, ORGLA07G0067900, ORGLA05G0003700, ORGLA02G0212000, ORGLA08G0190400, EPlOGLG00000029987, ORGLA04G0262900, ORGLA06G0253400, ORGLA08G0226100, ORGLA08G0100200, ORGLA03G0258700, ORGLA12G0117300, ORGLA05G0238800, ORGLA01G0068400, ORGLA01G0360600,
ORGLA05G0012000, EPlOGLG00000033866, ORGLA07G0151400, ORGLA08G0149500, ORGLA03G0241600, ORGLA08G0163900, ORGLA03G0308700, ORGLA08G0124400, ORGLA09G0027800, EPlOGLG00000031850, ORGLA10G0080600, ORGLA11G0030000, ORGLA07G0015700, ORGLA09G0133300, EPlOGLG00000030042, ORGLA06G0116800, ORGLA10G0008200, ORGLA01G0019800, ORGLA04G0173300, ORGLA10G0064200, EPlOGLG00000015645, ORGLA03G0342900, ORGLA02G0142300, ORGLA08G0230700, ORGLA04G0109700,
ORGLA02G0131400, ORGLA07G0139300, EPlOGLG00000003105, ORGLA08G0001300, ORGLA05G0101200, EPlOGLG00000032416, ORGLA05G0221600, ORGLA12G0039900, EPlOGLG00000003533, EPlOGLG00000013814, ORGLA06G0153500, EPlOGLG00000005003, ORGLA07G0192700, EPlOGLG00000008198, ORGLA07G0198900, EPlOGLG00000016443, ORGLA01G0215600, ORGLA11G0051200, EPlOGLG00000022985, EPlOGLG00000029923, ORGLA07G0115500, EPlOGLG00000020201, EPlOGLG00000000815, ORGLA07G0261500, ORGLA09G0135100,
ORGLA03G0147800, ORGLA06G0168700, ORGLA03G0221400, ORGLA05G0032200, EPlOGLG00000001239, ORGLA02G0229000, ORGLA11G0067700, ORGLA08G0202500, ORGLA02G0056100, EPlOGLG00000029451, ORGLA08G0172900, EPlOGLG00000031778, EPlOGLG00000002911, ORGLA11G0200100, EPlOGLG00000035016, ORGLA04G0051500, ORGLA01G0262200, EPlOGLG00000020554, ORGLA03G0337300, EPlOGLG00000029416, ORGLA06G0197600, EPlOGLG00000018835, ORGLA03G0334400, ORGLA12G0127300, ORGLA07G0109500,
EPlOGLG00000032717, ORGLA02G0293100, ORGLA08G0093900, ORGLA10G0042900, EPlOGLG00000001175, ORGLA06G0176400, ORGLA07G0263200, ORGLA05G0163900, EPlOGLG00000008105, ORGLA02G0321300, EPlOGLG00000032332, EPlOGLG00000002644, EPlOGLG00000033982, ORGLA02G0206200, ORGLA05G0082700, ORGLA07G0129000, ORGLA07G0087400, ORGLA12G0086100, ORGLA05G0066600, ORGLA05G0131500, ORGLA08G0139000, ORGLA01G0053900, ORGLA03G0313300, ORGLA03G0352000, EPlOGLG00000018727,
ORGLA06G0154400, ORGLA11G0134200, EPlOGLG00000020700, EPlOGLG00000003181, ORGLA10G0023300, EPlOGLG00000015995, ORGLA06G0131000, EPlOGLG00000034592, ORGLA04G0207300, ORGLA08G0196400, ORGLA01G0266900, EPlOGLG00000015939, ORGLA03G0116800, ORGLA04G0277000, ORGLA05G0227300, ORGLA03G0308800, ORGLA04G0270000, ORGLA07G0079100, EPlOGLG00000019871, EPlOGLG00000020233, EPlOGLG00000017911, ORGLA12G0082500, ORGLA11G0130600, EPlOGLG00000001154, ORGLA02G0334500,
ORGLA04G0136200, EPlOGLG00000040696, ORGLA11G0094900, ORGLA11G0185300, ORGLA01G0325900, ORGLA03G0127700, ORGLA08G0160400, EPlOGLG00000037711, ORGLA04G0243800, ORGLA03G0061100, ORGLA07G0009300, EPlOGLG00000004369, EPlOGLG00000026305, ORGLA03G0293900, ORGLA02G0046500, ORGLA03G0134000, ORGLA01G0297900, ORGLA09G0120300, ORGLA08G0106100, ORGLA12G0152300, ORGLA01G0155900, ORGLA05G0037800, ORGLA05G0076900, ORGLA02G0086500, ORGLA06G0161800
